A KEGG organism pathway
Organism: Aspergillus clavatus (Eukaryotes > Fungi > Ascomycetes > Eurotiomycetes)
Genes are placed on KEGG's reference pathway by orthology. The organism may not use every step.

## Reactions
- 1-Methylxanthine => 1-Methyluric acid. 1-Methylxanthine + H2O + Oxygen <=> 1-Methyluric acid + Hydrogen peroxide (R07942, EC 1.17.3.2). Catalysed by xanthine dehydrogenase/oxidase: ACLA_050310.
- 1,3,7-Trimethyluric acid => 3,6,8-Trimethylallantoin. 1,3,7-Trimethyluric acid + Oxygen + 2 H2O <=> 3,6,8-Trimethylallantoin + CO2 + Hydrogen peroxide (R07981, EC 1.7.3.3). Catalysed by urate oxidase: ACLA_069530.
- 1,7-Dimethylxanthine => 1,7-Dimethyluric acid. 1,7-Dimethylxanthine + Oxygen + H2O <=> 1,7-Dimethyluric acid + Hydrogen peroxide (R07977, EC 1.17.3.2). Catalysed by xanthine dehydrogenase/oxidase: ACLA_050310.
- Theobromine => 3,7-Dimethyluric acid. Theobromine + H2O + Oxygen <=> 3,7-Dimethyluric acid + Hydrogen peroxide (R07978, EC 1.17.3.2). Catalysed by xanthine dehydrogenase/oxidase: ACLA_050310.
- 7-Methylxanthine => 7-Methyluric acid. 7-Methylxanthine + Oxygen + H2O <=> 7-Methyluric acid + Hydrogen peroxide (R07979, EC 1.17.3.2). Catalysed by xanthine dehydrogenase/oxidase: ACLA_050310.

The pathway described above: Caffeine metabolism - Aspergillus clavatus
KEGG pathway act00232
Class: Metabolism > Biosynthesis of other secondary metabolites
